# Pantothenate and CoA biosynthesis - Saccharolobus shibatae
KEGG pathway sshi00770
Organism: Saccharolobus shibatae (Prokaryotes > Archaea > Thermoproteota > Saccharolobus)
The steps and any description are KEGG's general ones. This genome's genes are matched to them by orthology.
Class: Metabolism > Metabolism of cofactors and vitamins

Coenzyme A biosynthesis, archaea, 2-oxoisovalerate => 4-phosphopantoate => CoA (module M00914, partly present):
1. 3-Methyl-2-oxobutanoic acid => 2-Dehydropantoate. 5,10-Methylenetetrahydrofolate + 3-Methyl-2-oxobutanoic acid + H2O <=> Tetrahydrofolate + 2-Dehydropantoate (R01226, EC 2.1.2.11). Catalysed by 3-methyl-2-oxobutanoate hydroxymethyltransferase: J5U23_01200.
2. 2-Dehydropantoate <=> (R)-Pantoate. Reaction R02472. No gene is listed for this step.
3. (R)-Pantoate => (R)-4-Phosphopantoate. ATP + (R)-Pantoate <=> ADP + (R)-4-Phosphopantoate (R09378, EC 2.7.1.169). Catalysed by pantoate kinase: J5U23_01202.
4. (R)-4-Phosphopantoate => D-4'-Phosphopantothenate. ATP + (R)-4-Phosphopantoate + beta-Alanine <=> AMP + Diphosphate + D-4'-Phosphopantothenate (R09379, EC 6.3.2.36). Catalysed by 4-phosphopantoate---beta-alanine ligase: J5U23_01201.
5. D-4'-Phosphopantothenate => (R)-4'-Phosphopantothenoyl-L-cysteine. CTP + D-4'-Phosphopantothenate + L-Cysteine <=> CMP + Diphosphate + (R)-4'-Phosphopantothenoyl-L-cysteine (R04231, EC 6.3.2.5). Catalysed by phosphopantothenoylcysteine decarboxylase / phosphopantothenate---cysteine ligase: J5U23_00048.
6. (R)-4'-Phosphopantothenoyl-L-cysteine => Pantetheine 4'-phosphate. (R)-4'-Phosphopantothenoyl-L-cysteine <=> Pantetheine 4'-phosphate + CO2 (R03269, EC 4.1.1.36). Catalysed by phosphopantothenoylcysteine decarboxylase / phosphopantothenate---cysteine ligase: J5U23_00048.
7. Pantetheine 4'-phosphate <=> Dephospho-CoA. Reaction R03035. No gene is listed for this step.
8. Dephospho-CoA => CoA. GTP + Dephospho-CoA <=> GDP + CoA (R12608, EC 2.7.1.237). Catalysed by GTP-dependent dephospho-CoA kinase: J5U23_03020.

Further reactions:
Pyruvate => (S)-2-Acetolactate. (S)-2-Acetolactate + CO2 <=> 2 Pyruvate (R00226, EC 2.2.1.6). Catalysed by acetolactate synthase I/II/III large subunit: J5U23_00283, J5U23_02022, J5U23_02822.
(S)-2-Acetolactate => (R)-2,3-Dihydroxy-3-methylbutanoate. (R)-2,3-Dihydroxy-3-methylbutanoate + NADP+ <=> (S)-2-Acetolactate + NADPH + H+ (R04439, EC 1.1.1.86). Catalysed by ketol-acid reductoisomerase: J5U23_01490, J5U23_02824.
(R)-2,3-Dihydroxy-3-methylbutanoate => 3-Methyl-2-oxobutanoic acid. (R)-2,3-Dihydroxy-3-methylbutanoate <=> 3-Methyl-2-oxobutanoic acid + H2O (R04441, EC 4.2.1.9). Catalysed by dihydroxy-acid dehydratase: J5U23_00380.
3-Ureidopropionate => beta-Alanine. 3-Ureidopropionate + H2O <=> beta-Alanine + CO2 + Ammonia (R00905, EC 3.5.1.6). Catalysed by beta-ureidopropionase / N-carbamoyl-L-amino-acid hydrolase: J5U23_00776.
